Organism: Marchantia polymorpha
Source: MapMan bin assignment (MapMan store resource 538)

Proton-translocating (20):
mapoly0050s0045, mapoly0006s0245, mapoly0004s0165, mapoly0006s0248, mapoly0011s0217, mapoly0050s0047, mapoly0050s0044, mapoly0006s0246, mapoly0049s0123, mapoly0089s0056, mapoly0050s0042, mapoly0050s0043, mapoly0019s0140, mapoly0125s0027, mapoly0278s0009, mapoly0031s0155, mapoly0006s0247, mapoly0158s0038, mapoly0100s0016, mapoly0080s0002

MapMan bin: Solute transport > primary active transport > P-type ATPase superfamily > P3 family
Identifier: 24.1.2.3
Parent bin: Solute transport > primary active transport > P-type ATPase superfamily
Child terms with annotated genes: Solute transport > primary active transport > P-type ATPase superfamily > P3 family > P3A-type proton-translocating ATPase (AHA) (20)
